AGORA2 Anaerococcus prevotii ACS 065 V Col13, a genome-scale metabolic model of Anaerococcus prevotii ACS 065 V Col13: subsystems with one or two reactions

Toluene degradation
1. (3S)-3-Hydroxyacyl-CoA:NAD+ oxidoreductase (3HACOAOR)
   (Hydroxymethylphenyl)succinyl-CoA + NAD+ <-> Benzoylsuccinyl-CoA + H+ + NADH  (cytosol)
   Genes: HMPREF9290_RS06295
2. 4-Carboxymethyl-4-methylbut-2-en-1,4-olide methylmutase (CMMBMM)
   4-Methylmuconolactone <-> 3-Methylmuconolactone  (cytosol)
   Genes: WP_004834470.1

Carbon fixation pathways in prokaryotes
1. 3-Hydroxypropionyl-CoA hydro-lyase (3HPCOAHL)
   3-hydroxypropanoyl-CoA(4-) <-> H2O + acryloyl-CoA(4-)  (cytosol)
   Genes: WP_004834065.1 or WP_004834492.1

Methane metabolism
1. 6-phospho-3-hexuloisomerase (6P3HXI), EC 5.3.1.27
   D-arabino-6-Phospho-hex-3-ulose <-> D-Fructose 6-phosphate  (cytosol)
   Genes: (HMPREF9290_RS04810 or WP_004834937.1) or (HMPREF9290_RS06860 or WP_004835371.1)

Tryptophan metabolism
1. Acetyl Coenzyme A C-Acetyltransferase (ACACT1r), EC 2.3.1.9
   2 Acetyl-CoA <-> Acetoacetyl-CoA + CoA  (cytosol)
   Genes: HMPREF9290_RS01105 or (HMPREF9290_RS01105 or WP_004834020.1)
2. Catalase (HMR_4227), EC 1.11.1.6
   2 3-hydroxyanthranilate + 4 O2 -> Cinnavalininate + 2 Hydrogen peroxide + 4 H+ + 2 superoxide  (cytosol)
   Genes: HMPREF9290_RS05885

Lysine metabolism
1. Acetyl-L,L-diaminopimelate aminotransferase (ACEDIPIT), EC 2.6.1.-
   2-Oxoglutarate + N6-Acetyl-LL-2,6-diaminoheptanedioate <-> N Acetyl L 2 amino 6 oxopimelate + L-glutamate  (cytosol)
   Genes: 879305.3.1355.peg

Tetrahydrobiopterin metabolism
1. Sepiapterin aminohydrolase (APTRNAH)
   H2O + H+ + Sepiapterin <-> Ammonium + Xanthopterin-B2  (cytosol)
   Genes: HMPREF9290_RS02100

Atrazine degradation
1. biuret amidohydrolase (BUAMDH)
   Biuret + H2O <-> Allophanate + Ammonium  (cytosol)
   Genes: HMPREF9290_RS05925 or WP_004835181.1
2. Biuret amidohydrolase (BURTADH)
   Biuret + H2O + H+ <-> CO2 + Ammonium + Urea  (cytosol)
   Genes: HMPREF9290_RS05925 or WP_004835181.1

Steroid metabolism
1. 3alpha,7alpha,24-trihydroxy-5beta-cholestanoyl-CoA oxidoreductase (NAD) (CE5166OR)
   25(S)-trihydroxycoprostanoyl-CoA + NAD+ <-> 3a,7a-Dihydroxy-5b-24-oxocholestanoyl-CoA + H+ + NADH  (cytosol)
   Genes: HMPREF9290_RS06295

Heme synthesis
1. Coproporphyrinogen Oxidase (O2 Required) (CPPPGO), EC 1.3.3.3
   Coproporphyrinogen III + 2 H+ + O2 -> 2 CO2 + 2 H2O + Protoporphyrinogen IX  (cytosol)
   Genes: HMPREF9290_RS06300

Drug metabolism
1. Cytidine Deaminase (Gemcitabine) (DFDCYTDD)
   Gemcitabine + H2O + H+ -> 2,2-Difluorodeoxyuridine + Ammonium  (cytosol)
   Genes: 879305.3.1510.peg

Histidine metabolism
1. formimidoylglutamase (FGLU), EC 3.5.3.8
   N-Formimidoyl-L-glutamate + H2O + H+ -> Formamide + L-glutamate  (cytosol)
   Genes: HMPREF9290_RS02940
2. Imidazole Acetaldeyde Dehydrogenase (IMACTD), EC 1.2.1.3
   H2O + imidazole-4-acetaldehyde + NAD+ -> 2 H+ + imidazol-4-ylacetate + NADH  (cytosol)
   Genes: HMPREF9290_RS00230 or HMPREF9290_RS06210 or WP_004835363.1 or WP_004833758.1 or WP_004835291.1

tRNA Charging
1. Glutamyl-tRNA synthetase (GLUTRS), EC 6.1.1.17
   ATP + L-glutamate + tRNA (Glu) -> AMP + L-Glutamyl-tRNA(Glu) + Diphosphate  (cytosol)
   Genes: HMPREF9290_RS03755

Nitrogen metabolism
1. NADH:hydroxylamine oxidoreductase (HAMNOR)
   H2O + NAD+ + Ammonium <-> 2 H+ + Hydroxylamine + NADH  (cytosol)
   Genes: HMPREF9290_RS03570 or WP_004834719.1

Geraniol degradation
1. 3-hydroxy-5-methylhex-4-enoyl-CoA:NAD+ oxidoreductase (HMHOR)
   3-Hydroxy-5-methylhex-4-enoyl-CoA + NAD+ <-> 5-Methyl-3-oxo-4-hexenoyl-CoA + H+ + NADH  (cytosol)
   Genes: HMPREF9290_RS06295

Arachidonic acid metabolism
1. Glutathione Peroxidase (HMR_0960), EC 1.11.1.9
   5(S)-HPETE(1-) + 2 Reduced glutathione -> 5(S)-HETE + Oxidized glutathione + H2O  (cytosol)
   Genes: WP_004834777.1 or HMPREF9290_RS04040

Inositol phosphate metabolism
1. ATP:1D-Myo-Inositol-1, 3, 4, 6-Tetrakisphosphate 5-Phosphotransferase (HMR_6568), EC 2.7.1.140
   ATP + myo-inositol 1,3,4,6-tetrakisphosphate(8-) -> ADP + H+ + myo-inositol 1,3,4,5,6-pentakisphosphate(10-)  (cytosol)
   Genes: WP_004835473.1 or HMPREF9290_RS07410
2. myo-Inositol-hexakisphosphate 6-phosphohydrolase (MINOHPPH)
   H2O + myo-inositol hexakisphosphate(12-) <-> myo-inositol 1,3,4,5,6-pentakisphosphate(10-) + phosphate  (cytosol)
   Genes: HMPREF9290_RS01810 or HMPREF9290_RS07340

Biosynthesis of siderophore group nonribosomal peptides
1. isochorismatase (ICHORT), EC 3.3.2.1
   H2O + Isochorismate -> 2,3-Dihydro-2,3-dihydroxybenzoate + Pyruvate  (cytosol)
   Genes: HMPREF9290_RS03855 or WP_004834761.1

Squalene and cholesterol synthesis
1. Isopentenyl-Diphosphate D-Isomerase (IPDDI), EC 5.3.3.2
   Isopentenyl diphosphate <-> Dimethylallyl diphosphate  (cytosol)
   Genes: HMPREF9290_RS04555

Lipopolysaccharide biosynthesis
1. 3-deoxy-manno-octulosonate cytidylyltransferase (KDOCT2), EC 2.7.7.38
   CTP + 3-Deoxy-D-manno-2-octulosonate -> CMP-3-deoxy-D-manno-octulosonate + Diphosphate  (cytosol)
   Genes: WP_004834553.1 or HMPREF9290_RS03255
2. dTDP-4-dehydrorhamnose reductase, reversible (TDPDRRr), EC 1.1.1.133
   dTDP-4-dehydro-6-deoxy-L-mannose(2-) + H+ + NADPH <-> dTDP-L-rhamnose + NADP+  (cytosol)
   Genes: HMPREF9290_RS00200 or HMPREF9290_RS00200

Phenylalanine metabolism
1. L-arogenate:2-oxoglutarate aminotransferase (LARGNAT), EC 2.6.1.57
   L-Arogenate + Oxaloacetate <-> L-aspartate + Prephenate  (cytosol)
   Genes: 879305.3.1613_16_21.peg or 879305.3.1613_16_21.peg
2. Phenylalanine Transaminase (PHETA1), EC 2.6.1.1, 2.6.1.42, 2.6.1.5, 2.6.1.57, 2.6.1.58, 2.6.1.9
   2-Oxoglutarate + L-phenylalanine <-> L-glutamate + keto-phenylpyruvate  (cytosol)
   Genes: 879305.3.1613_16_21.peg or 879305.3.1613_16_21.peg

Ascorbate and aldarate metabolism
1. L-Gulono-1,4-lactone lactonohydrolase (LGCN14LACH)
   L-gulono-1,4-lactone + H2O <-> L-gulonate + H+  (cytosol)
   Genes: WP_004834157.1

Histone phosphorylation
1. [Protein]-L-serine epimerase (LSERE)
   Protein serine <-> [Protein]-D-serine  (cytosol)
   Genes: WP_004833766.1 or HMPREF9290_RS00275
2. ATP:protein-L-histidine N(pi)-phosphotransferase (PHPT)
   ATP + Protein histidine -> ADP + H+ + Protein N-pros-phosphohistidine  (cytosol)
   Genes: WP_004835196.1 or HMPREF9290_RS05960

Cyanoamino acid metabolism
1. (Z)-phenylacetaldehyde-oxime hydro-lyase (PACALDOHL)
   (Z)-Phenylacetaldehyde oxime <-> Benzyl cyanide + H2O  (cytosol)
   Genes: WP_004834167.1 or HMPREF9290_RS02110

Oxidative phosphorylation
1. Inorganic Diphosphatase (PPA), EC 3.6.1.1
   H2O + Diphosphate -> H+ + 2 phosphate  (cytosol)
   Genes: HMPREF9290_RS00815 or WP_004833950.1

Nucleotide sugar metabolism
1. ATP:D-ribose-5-phosphate 1-phosphotransferase (R5PPT)
   ATP + alpha-D-Ribose 5-phosphate <-> ADP + H+ + D-Ribose 1,5-bisphosphate  (cytosol)
   Genes: HMPREF9290_RS02545 or WP_037371482.1

Selenoamino acid metabolism
1. Se-Adenosylselenohomocysteine Hydrolase (SEAHCYSHYD), EC 3.3.1.1
   H2O + Se-Adenosylselenohomocysteine -> Adenosine + Selenohomocysteine  (cytosol)
   Genes: WP_004834761.1 or HMPREF9290_RS03855

Taurine and hypotaurine metabolism
1. L-arginine:taurine amidinotransferase (TAUAT)
   L-arginine + Taurine <-> Ornithine + Taurocyamine  (cytosol)
   Genes: HMPREF9290_RS06920 or HMPREF9290_RS06845

ROS detoxification
1. hydrogen peroxide reductase (thioredoxin) (THIORDXi), EC 1.11.1.7
   Hydrogen peroxide + Reduced thioredoxin -> 2 H2O + Oxidized thioredoxin  (cytosol)
   Genes: HMPREF9290_RS05250
2. Hydrogen-Peroxide:Hydrogen-Peroxide Oxidoreductase Ec:1.11.1.6 (r0010)
   2 Hydrogen peroxide -> 2 H2O + O2  (cytosol)
   Genes: HMPREF9290_RS05885 or HMPREF9290_RS05885

Others
1. triphosphoribosyl-dephospho-CoA synthase (TPRDPCOAS)
   ATP + Dephospho-CoA + H+ <-> Adenine + 2-(5-triphosphoribosyl)-3-dephospho-CoA  (cytosol)
   Genes: WP_004834404.1 or WP_004834135.1 or HMPREF9290_RS03020
2. Peptide-methionine thioredoxin-disulfide S-oxidoreductase (TRDOXOX)
   H2O + Peptide-L-methionine + Oxidized thioredoxin <-> Peptide-L-methionine (R)-S-oxide + Reduced thioredoxin  (cytosol)
   Genes: HMPREF9290_RS08200

Unassigned
1. ATP:(R)-Glycerate 3-Phosphotransferase Ec:2.7.1.31 (r0339)
   ATP + D-glycerate -> 3-Phospho-D-glycerate + ADP + H+  (cytosol)
   Genes: (WP_004835044.1 or HMPREF9290_RS04915) or (HMPREF9290_RS00765 or WP_004833908.1)